# Amino acid metabolism > biosynthesis > aspartate family > asparagine

Organism: Vanilla planifolia
Source: MapMan bin assignment (PLAZA 5.0)

Amino acid metabolism > biosynthesis > aspartate family > asparagine > glutamine-dependent asparagine synthetase (3):
- HPP92_015416
- HPP92_020319
- HPP92_026980

Amino acid metabolism > biosynthesis > aspartate family > asparagine > L-asparaginase (2):
HPP92_001842, HPP92_004764

Amino acid metabolism > biosynthesis > aspartate family > asparagine > asparagine aminotransaminase (1):
HPP92_001014

Amino acid metabolism > biosynthesis > aspartate family > asparagine > omega-amidase (1):
HPP92_007990

Identifier: 4.1.2.1
Parent bin: Amino acid metabolism > biosynthesis > aspartate family
Child terms with annotated genes: Amino acid metabolism > biosynthesis > aspartate family > asparagine > glutamine-dependent asparagine synthetase (3); Amino acid metabolism > biosynthesis > aspartate family > asparagine > L-asparaginase (2); Amino acid metabolism > biosynthesis > aspartate family > asparagine > asparagine aminotransaminase (1); Amino acid metabolism > biosynthesis > aspartate family > asparagine > omega-amidase (1)
